Organism: Pseudoxanthomonas suwonensis 11-1. Proteins placed by automatic annotation (unreviewed entries).

Member: preQ1 synthase (EC 1.7.1.13). Genes: queF (Psesu_0048, E6WP12)
  7-aminomethyl-7-carbaguanine + 2 NADP(+) = 7-cyano-7-carbaguanine + 2 NADPH + 3 H(+) [RHEA:13409]
Member: tRNA-guanosine(34) preQ1 transglycosylase (EC 2.4.2.29). Genes: tgt (Psesu_1871, E6WUL1)
  7-aminomethyl-7-carbaguanine + guanosine(34) in tRNA = 7-aminomethyl-7-carbaguanosine(34) in tRNA + guanine [RHEA:24104]
Member: S-adenosylmethionine:tRNA ribosyltransferase-isomerase (EC 2.4.99.17). Genes: queA (Psesu_1206, E6WSA5)
  7-aminomethyl-7-carbaguanosine(34) in tRNA + S-adenosyl-L-methionine = epoxyqueuosine(34) in tRNA + adenine + L-methionine + 2 H(+) [RHEA:32155]
Member: epoxyqueuosine reductase (EC 1.17.99.6). Genes: queG (Psesu_1979, E6WU96)
  epoxyqueuosine(34) in tRNA + AH2 = queuosine(34) in tRNA + A + H2O [RHEA:32159]

Pathway: tRNA-queuosine biosynthesis (trna modification) in Pseudoxanthomonas suwonensis 11-1.
